Organism: Boechera stricta
Source: BstrictaCyc enzyme list, placed on PMN pathways by enzyme name (computationally predicted pathway/genome database)

Reactions in order:
1. L-serine <=> D-serine (EC 5.1.1.10, 5.1.1.18)
   enzyme: serine racemase, encoded by Bostr.25463s0164
2. D-serine => 2-aminoprop-2-enoate + H2O
   enzyme: D-serine ammonia-lyase (pyruvate-forming), encoded by Bostr.25463s0164
3. 2-aminoprop-2-enoate => 2-iminopropanoate (spontaneous)
4. 2-iminopropanoate + H2O => pyruvate + ammonium (EC 3.5.99.10; spontaneous)
   enzyme: 2-iminopropanoate deaminase, encoded by Bostr.19424s0616

Genes (2): Bostr.25463s0164, Bostr.19424s0616

The pathway described above is: D-serine metabolism

Identifier: PWY-6196
Synonyms: serine racemization; D serine biosynthesis
Pathway class: D-Amino Acid Degradation; Other Amino Acid Biosynthesis
Sub-pathways: D-serine degradation
Linked pathways: L-serine -> L-serine biosynthesis I
Evidence in the reference record: experimental
References: PMID 19249065

Summary (from the reference record of this pathway):
D-Amino acids are synthesized by amino acid racemases that catalyze the racemization of L- and D-amino acids, and a number of the enzymes such as alanine, aspartate, glutamate, serine, and phenylalanine racemase have been isolated and their genes cloned from microorganisms. Serine racemase is a unique enzyme discovered in eukaryotes, which requires pyridoxal 5-phosphate (PLP) as a coenzyme [PMID 19249065]. In plants, a number of D-amino acids such as D-alanine, D-aspartate, and D-glutamate were detected in pea seedlings barley grain, blossoms of hops and tobacco leaves.
